Enzyme: Melk
Organism: Mus musculus (translated from human by orthology)
Modification: phosphorylation
Protein name: Maternal embryonic leucine zipper kinase

Substrates and sites (the sources may list a subunit or partner of the modifying enzyme):
1. Cdc25b: Ser319 [HPRD, KEA, PhosphoSite; PMID 12400006]; Ser321 [KEA, PhosphoSite, REACH, dbPTM, phosphoELM; PMID 15629715, 24885567, 11333986, 12400006]
2. Cdkn1a: Thr56 [PhosphoSite, REACH; PMID 31097688]
3. Eif4b: Ser406 [PhosphoSite, REACH, RLIMS-P; PMID 27528663, 34566982]; Ser422 [PhosphoSite]
4. Map3k5: Thr845 [PhosphoSite]
5. Melk: Thr56 [KEA, PhosphoSite; PMID 16216881]; Tyr163 [KEA, PhosphoSite; PMID 16216881]; Thr167 [KEA, PhosphoSite, RLIMS-P, SIGNOR, phosphoELM; PMID 16216881, 23922895, 26431963]; Ser171 [KEA, PhosphoSite, SIGNOR; PMID 16216881]; Ser253 [KEA, PhosphoSite; PMID 16216881]; Ser336 [HPRD, KEA, PhosphoSite, phosphoELM; PMID 16216881]; Ser343 [KEA, PhosphoSite; PMID 16216881]; Ser352 [HPRD, KEA, PhosphoSite, SIGNOR; PMID 16216881]; Ser392 [KEA, PhosphoSite, SIGNOR; PMID 16216881]; Ser397 [PhosphoSite]; Ser399 [KEA, PhosphoSite, SIGNOR; PMID 16216881]; Ser423 [SIGNOR; PMID 16216881]; Thr486 [SIGNOR; PMID 16216881]; Ser497 [HPRD, KEA, PhosphoSite, SIGNOR, phosphoELM; PMID 16216881]; Ser521 [HPRD, KEA, PhosphoSite, SIGNOR; PMID 16216881]; Thr531 [SIGNOR; PMID 16216881]
6. Prkaa1: Ser187 [SIGNOR; PMID 16216881]
7. Smad2: Ser245 [PhosphoSite]
8. Smad3: Ser204 [PhosphoSite]
9. Smad4: Ser342 [PhosphoSite]
10. Smad7: Thr96 [PhosphoSite]
11. Strap: Ser188 [PhosphoSite, Sparser; PMID 29783958]
12. Tp53: Ser18 [PhosphoSite, REACH, Sparser; PMID 25852826, 30031762]
13. Txn: Thr76 [PhosphoSite]
14. Znf622: Thr251 [PhosphoSite]